Pinene, camphor and geraniol degradation - Serratia bockelmannii K-L0007
KEGG pathway sboc00907
Organism: Serratia bockelmannii K-L0007
Projected from a reference pathway through KEGG orthologs, so not all of it need apply to this organism.
Only part of this genome's gene assignments is listed here.
Class: Metabolism > Metabolism of terpenoids and polyketides

## Reactions
* 7-Methyl-3-oxo-6-octenoyl-CoA => 5-Methylhex-4-enoyl-CoA. 7-Methyl-3-oxo-6-octenoyl-CoA + CoA <=> 5-Methylhex-4-enoyl-CoA + Acetyl-CoA (R08091, EC 2.3.1.16). Catalysed by acetyl-CoA acyltransferase: fadA (ACSJLU_000258), fadI (ACSJLU_003498).
* (2E)-5-Methylhexa-2,4-dienoyl-CoA => 3-Hydroxy-5-methylhex-4-enoyl-CoA. (2E)-5-Methylhexa-2,4-dienoyl-CoA + H2O <=> 3-Hydroxy-5-methylhex-4-enoyl-CoA (R08093, EC 4.2.1.17). Catalysed by 3-hydroxyacyl-CoA dehydrogenase / enoyl-CoA hydratase / 3-hydroxybutyryl-CoA epimerase: fadJ (ACSJLU_003497); 3-hydroxyacyl-CoA dehydrogenase / enoyl-CoA hydratase / 3-hydroxybutyryl-CoA epimerase / enoyl-CoA isomerase: fadB (ACSJLU_000259).
* 3-Hydroxy-5-methylhex-4-enoyl-CoA => 5-Methyl-3-oxo-4-hexenoyl-CoA. 3-Hydroxy-5-methylhex-4-enoyl-CoA + NAD+ <=> 5-Methyl-3-oxo-4-hexenoyl-CoA + NADH + H+ (R08094, EC 1.1.1.35). Catalysed by 3-hydroxyacyl-CoA dehydrogenase / enoyl-CoA hydratase / 3-hydroxybutyryl-CoA epimerase: fadJ; 3-hydroxyacyl-CoA dehydrogenase / enoyl-CoA hydratase / 3-hydroxybutyryl-CoA epimerase / enoyl-CoA isomerase: fadB.
* 5-Methyl-3-oxo-4-hexenoyl-CoA => 3-Methylcrotonyl-CoA. 5-Methyl-3-oxo-4-hexenoyl-CoA + CoA <=> 3-Methylcrotonyl-CoA + Acetyl-CoA (R08095, EC 2.3.1.16). Catalysed by acetyl-CoA acyltransferase: fadA, fadI.
* cis-2-Methyl-5-isopropylhexa-2,5-dienoyl-CoA => 3-Hydroxy-2,6-dimethyl-5-methylene-heptanoyl-CoA. cis-2-Methyl-5-isopropylhexa-2,5-dienoyl-CoA + H2O <=> 3-Hydroxy-2,6-dimethyl-5-methylene-heptanoyl-CoA (R06411, EC 4.2.1.17). Catalysed by 3-hydroxyacyl-CoA dehydrogenase / enoyl-CoA hydratase / 3-hydroxybutyryl-CoA epimerase: fadJ; 3-hydroxyacyl-CoA dehydrogenase / enoyl-CoA hydratase / 3-hydroxybutyryl-CoA epimerase / enoyl-CoA isomerase: fadB.
* trans-2-Methyl-5-isopropylhexa-2,5-dienoyl-CoA => 3-Hydroxy-2,6-dimethyl-5-methylene-heptanoyl-CoA. trans-2-Methyl-5-isopropylhexa-2,5-dienoyl-CoA + H2O <=> 3-Hydroxy-2,6-dimethyl-5-methylene-heptanoyl-CoA (R06412, EC 4.2.1.17). Catalysed by 3-hydroxyacyl-CoA dehydrogenase / enoyl-CoA hydratase / 3-hydroxybutyryl-CoA epimerase: fadJ; 3-hydroxyacyl-CoA dehydrogenase / enoyl-CoA hydratase / 3-hydroxybutyryl-CoA epimerase / enoyl-CoA isomerase: fadB.
